Organism: Arabidopsis thaliana
Source: MapMan bin assignment (PLAZA 5.0)

Mercaptopyruvate sulfurtransferase (2):
- MST1 (mercaptopyruvate sulfurtransferase 1)
- RDH2 (rhodanese homologue 2)

Sulfur dioxygenase (1):
GLY3

Desulfhydrase (2):
AT5G26600, LCD

MapMan bin: Amino acid metabolism > degradation > cysteine
Identifier: 4.2.6
Parent bin: Amino acid metabolism > degradation
Child terms with annotated genes: Amino acid metabolism > degradation > cysteine > mercaptopyruvate sulfurtransferase (2); Amino acid metabolism > degradation > cysteine > sulfur dioxygenase (1); Amino acid metabolism > degradation > cysteine > cysteine desulfhydrase (2)
